Regulon: Solyc06g008030.2 targets
Species: Solanum lycopersicum
Database: PlantRegMap
Method: promoter scan with the factor's binding motif, no further support

Genes with the motif in their promoter (706):
Solyc12g006760.1, Solyc06g016750.2, Solyc07g006670.1, Solyc11g006170.1, Solyc12g005170.1, Solyc08g082830.2, Solyc06g073500.2, Solyc07g015870.2, Solyc09g010550.2, Solyc05g052640.2, Solyc07g061980.1, Solyc11g013010.1, Solyc05g008030.1, Solyc02g090230.2, Solyc07g017970.1, Solyc02g090980.1, Solyc06g065380.2, Solyc09g014900.2, Solyc04g076020.2, Solyc04g054630.1, Solyc02g089780.2, Solyc01g091850.2, Solyc03g034010.2, Solyc01g010410.2, Solyc04g064710.2,
Solyc05g054870.2, Solyc08g079020.2, Solyc08g077720.2, Solyc06g073340.2, Solyc06g063050.2, Solyc07g064370.1, Solyc03g118710.2, Solyc10g083940.1, Solyc11g007750.1, Solyc03g062820.1, Solyc04g082790.2, Solyc09g082700.2, Solyc04g078030.2, Solyc05g041850.1, Solyc04g025110.1, Solyc04g054570.1, Solyc04g007170.2, Solyc10g076350.1, Solyc04g051090.1, Solyc07g005830.2, Solyc08g007820.1, Solyc12g017290.1, Solyc07g024090.1, Solyc12g005660.1, Solyc08g007950.2,
Solyc11g069570.1, Solyc02g062130.2, Solyc09g008980.1, Solyc06g066770.1, Solyc08g062520.2, Solyc04g025530.2, Solyc01g101100.2, Solyc02g063160.2, Solyc05g009780.2, Solyc05g025670.1, Solyc12g098630.1, Solyc04g074460.1, Solyc07g055840.2, Solyc10g049710.1, Solyc08g013990.2, Solyc05g006670.1, Solyc02g089170.2, Solyc07g056430.2, Solyc12g099310.1, Solyc08g076210.2, Solyc04g076240.1, Solyc07g008560.2, Solyc01g108650.2, Solyc05g050970.2, Solyc11g011590.1,
Solyc07g009350.2, Solyc09g097960.2, Solyc09g090510.2, Solyc04g050900.1, Solyc07g005020.2, Solyc09g074970.2, Solyc01g107840.2, Solyc05g015230.1, Solyc01g017830.1, Solyc08g079220.1, Solyc03g098770.1, Solyc08g023580.2, HYD1, Solyc09g075500.2, Solyc11g063550.1, Solyc10g074400.1, Solyc06g063230.2, Solyc12g088060.1, Solyc02g080440.2, Solyc06g067960.2, Solyc12g014310.1, Solyc09g008840.2, Solyc06g054360.1, Solyc01g088010.1, Solyc12g042090.1,
Solyc02g084350.2, Solyc10g007560.1, Solyc02g014380.2, Solyc12g007030.1, Solyc09g082540.2, Solyc01g105780.2, Solyc00g036520.1, Solyc01g087740.1, Solyc02g070850.1, Solyc09g082110.2, Solyc03g031530.2, Solyc05g005640.2, MPPDC1, Solyc02g005340.2, Solyc00g311230.2, Solyc04g056330.1, Solyc01g011460.1, Solyc02g085530.1, Solyc06g071820.2, Solyc08g068490.2, Solyc11g068760.1, Solyc09g082720.2, Solyc04g078210.1, Solyc07g009160.2, Solyc12g017910.1,
Solyc03g113840.1, mcpi, Solyc01g110910.2, Solyc06g017980.1, Solyc07g054770.1, PHO1a, Solyc07g065230.1, Solyc12g096510.1, Solyc12g038840.1, Solyc12g094430.1, Solyc05g021430.1, Solyc03g095630.1, Solyc06g074790.1, Solyc08g079210.1, Solyc02g078630.2, Solyc03g026200.2, MADS1, Solyc07g041000.2, Solyc01g057250.1, Solyc05g032710.2, Solyc01g088310.2, Solyc10g050880.1, Solyc01g104720.2, Solyc12g070200.1, Solyc03g115020.2,
Solyc12g027480.1, Solyc11g069390.1, Solyc03g121550.2, Solyc03g119850.1, Solyc12g013870.1, Solyc08g023630.2, Solyc06g007250.2, SIP2, Solyc09g055290.1, Solyc04g072010.2, Solyc05g054920.2, CHI1, Solyc06g071040.2, Solyc03g058330.2, Solyc01g057160.1, Solyc08g015850.1, Solyc07g065410.1, Solyc05g005080.2, Solyc09g015930.2, Solyc12g096820.1, Solyc05g015560.1, RPB2-2, Solyc10g044480.1, Solyc01g056450.1, Solyc00g028540.1,
CYP97A29, Solyc12g096210.1, Solyc10g079300.1, Solyc04g071340.2, Solyc09g007260.2, Solyc05g050550.2, Solyc08g005630.2, Solyc01g010200.2, Solyc01g105350.1, Solyc08g053570.1, Solyc03g043740.2, Solyc04g007110.2, Solyc07g056480.2, Solyc09g066250.1, Solyc08g007020.1, Solyc00g023030.1, Solyc02g081740.1, Solyc12g019550.1, Solyc09g014860.2, Solyc10g011950.1, Solyc02g081780.1, Solyc02g091710.2, Solyc09g010870.2, AGO4A, Solyc03g111260.2,
Solyc05g047640.2, Solyc03g117040.2, Solyc01g050080.1, Solyc05g050660.1, Solyc03g120640.2, Solyc01g088730.2, Solyc12g013490.1, Solyc10g018230.1, Solyc03g095880.1, Solyc09g011240.2, Solyc12g042840.1, Solyc09g008190.2, Solyc02g032320.1, Solyc12g056530.1, Solyc08g082960.2, Solyc02g092510.2, Solyc06g075930.1, Solyc00g011170.1, Solyc12g005680.1, Solyc07g047750.2, Solyc01g058600.1, Solyc10g079350.1, Solyc08g075510.2, Solyc09g092340.2, Solyc02g081990.2,
Solyc10g005140.1, Solyc07g063750.2, Solyc09g008430.2, Solyc11g069510.1, Solyc07g064260.2, Solyc12g038770.1, Solyc04g016560.1, Solyc12g057110.2, Solyc04g015640.1, Solyc12g096920.1, Solyc05g051950.1, Solyc07g021060.1, Solyc01g034080.1, Solyc12g032950.1, Solyc04g072380.2, Solyc03g096780.1, Solyc10g080480.1, Solyc10g047860.1, Solyc06g076880.2, Solyc01g086820.2, Solyc04g005930.1, Solyc06g050220.2, Solyc11g010960.1, Solyc12g005440.1, Solyc04g063400.1,
Solyc07g016200.2, Solyc09g014600.1, Solyc02g078650.2, Solyc10g086190.1, Solyc10g076600.1, Solyc08g075000.2, Solyc07g019640.1, Solyc11g013520.1, Solyc01g067490.2, Solyc09g018340.2, Solyc03g114980.2, Solyc02g071840.1, Solyc03g062960.1, Solyc05g014200.2, Solyc05g040020.1, Solyc10g008490.2, Solyc10g045690.1, Solyc02g088920.2, Solyc04g056470.1, Solyc09g008380.2, Solyc01g016530.1, Solyc08g076100.2, Solyc01g105740.1, Solyc11g030580.1, Solyc01g090330.1,
Solyc05g042060.1, Solyc10g055380.1, Solyc05g025950.1, Solyc03g115840.2, Solyc01g006720.2, Solyc01g006680.2, Solyc09g018520.1, Solyc08g075980.1, Solyc04g077590.2, Solyc01g087560.2, Solyc01g008190.2, Solyc04g049890.2, Solyc08g066180.2, Solyc06g048850.2, Solyc11g007430.1, Solyc01g111720.2, Solyc07g062390.2, Solyc02g068310.2, Solyc01g105730.1, Solyc09g091830.2, Solyc09g098120.2, Solyc07g051960.1, Solyc07g005320.2, Solyc09g056360.2, Solyc01g007930.2,
Solyc09g064490.1, Solyc03g118400.1, Solyc00g028530.1, Solyc09g090500.2, Solyc02g065510.1, Solyc10g076840.1, Solyc10g008820.2, Solyc11g017330.1, PRK2, Solyc05g052800.2, Solyc01g008820.2, Solyc07g055720.2, cycd3c3, Solyc05g025750.2, Solyc04g056580.2, Solyc01g008830.1, Solyc06g074860.1, LOG8, GH3-10, Solyc10g079840.1, Solyc00g123240.1, Solyc07g044930.2, Solyc01g103430.2, Solyc12g038160.1, Solyc03g119680.1,
Solyc01g017810.1, Solyc03g116680.2, Solyc05g016450.1, Solyc02g080280.1, Solyc10g017560.1, Solyc09g011190.1, Solyc06g069490.2, Solyc01g010650.2, Solyc08g075930.2, Solyc06g010250.2, Solyc12g055690.1, Solyc02g085270.1, Lyk2, Solyc01g068490.2, Solyc10g049560.1, Solyc03g117120.2, Solyc08g048180.1, Solyc03g032080.2, Solyc07g045550.1, Solyc03g083470.2, Solyc11g028200.1, Solyc07g021410.1, Solyc03g043980.1, Solyc11g010830.1, Solyc03g098340.2,
Solyc04g064850.2, Solyc10g078750.1, Solyc11g065830.1, Solyc00g007910.1, Solyc01g108680.2, Solyc01g098280.2, Solyc04g079430.2, Solyc08g076690.1, Solyc07g051870.1, Solyc03g119090.2, Solyc04g039950.2, Solyc02g021260.1, Solyc02g062360.2, Solyc12g088890.1, Solyc06g060310.2, Solyc10g078780.1, Solyc03g123730.2, Solyc02g032810.1, Solyc11g010870.1, Solyc12g098740.1, Solyc02g083730.2, Solyc04g063240.2, Solyc04g045480.2, Solyc05g050370.1, Solyc05g023990.1,
Solyc05g052650.2, Solyc07g052460.2, Solyc03g059010.2, Solyc01g067040.1, Solyc08g005710.2, Solyc08g079010.1, Solyc06g072230.1, Solyc07g041100.1, Solyc02g064940.1, Solyc09g005580.2, Solyc01g015280.1, Solyc01g098880.2, Solyc10g054180.1, Solyc02g087790.1, Solyc07g008800.2, Solyc02g062220.1, Solyc10g047760.1, Solyc08g042100.2, Solyc03g123710.2, Solyc05g018150.2, Solyc07g017850.1, GRAS4, Solyc06g069270.1, Solyc04g009320.2, stv3,
Solyc06g050390.1, Solyc04g072790.1, Solyc07g052060.2, Solyc08g007780.2, Solyc04g047820.1, Solyc07g062060.2, Solyc08g014030.1, Solyc05g018270.1, Solyc05g051800.2, Solyc03g119300.2, Solyc12g017460.1, Solyc06g064910.2, Solyc10g083840.1, Solyc02g062020.2, Solyc00g008080.1, Solyc06g073380.2, Solyc04g080140.2, Solyc01g016890.1, Solyc10g008670.2, Solyc06g073120.2, Solyc01g060350.1, Solyc12g098200.1, Solyc07g054010.1, Solyc00g167290.1, Solyc11g027690.1,
Solyc03g118030.2, Solyc11g045050.1, Solyc12g043150.1, Solyc05g024190.2, Solyc09g074210.2, Mi-1B, Solyc03g034360.2, Solyc00g147570.2, Solyc03g097310.2, Solyc03g006140.2, Solyc06g083040.2, Solyc08g013850.1, Solyc12g056920.1, Solyc03g063690.1, TCTP, Solyc07g054180.2, Solyc07g017250.2, Solyc07g008430.1, Solyc05g041570.1, Solyc12g006160.1, Solyc08g068410.1, Solyc07g005530.2, Solyc05g012520.2, Solyc05g042070.2, Solyc11g027750.1,
Solyc11g065140.1, Solyc09g074740.2, Solyc11g042850.1, Solyc01g100700.2, Solyc09g091380.1, GolS-1, TPS17, Solyc07g064910.2, Solyc08g006220.2, Solyc00g016790.1, Solyc03g117770.2, Solyc11g020120.1, Solyc02g081500.2, yfe37, Solyc02g062980.2, Solyc07g043700.1, Solyc02g081750.1, Solyc00g127540.1, Solyc07g053960.2, Solyc01g010210.1, Solyc01g099490.1, Solyc05g012280.2, CrtL-e-1, Solyc08g066250.2, Solyc08g075990.2,
Solyc00g031700.1, Solyc12g035300.1, Solyc01g106600.2, Solyc11g006710.1, Solyc01g006380.2, Solyc01g106170.2, Solyc02g071040.2, Solyc06g069190.2, Solyc11g066490.1, Solyc09g065860.2, Solyc00g206460.1, Solyc04g010150.1, Solyc01g091270.2, Solyc05g006520.2, Solyc06g053140.2, Solyc03g007610.2, Solyc01g017730.1, Solyc02g070910.1, Solyc03g006330.2, Solyc01g107740.2, Solyc11g064850.1, Solyc07g052710.1, Solyc02g033020.1, Solyc12g010550.1, Solyc06g069850.2,
Solyc08g016440.2, Solyc10g055740.1, Solyc08g082400.1, Solyc05g016610.1, Solyc07g051970.1, Solyc11g011620.1, Solyc12g008680.1, Solyc05g008520.2, Solyc07g047990.1, Solyc10g009020.2, Solyc02g080140.2, Solyc09g091870.1, Solyc03g025190.2, Solyc11g005280.1, Solyc11g005960.1, Solyc01g087540.2, Solyc12g014410.1, Solyc02g093970.2, Solyc00g135050.1, Solyc06g052000.1, Solyc10g049640.1, Solyc00g009040.2, Solyc07g045010.2, Solyc01g017900.1, Solyc11g051100.1,
Solyc06g062750.2, Solyc10g050510.1, Solyc01g094520.2, Solyc03g083800.1, Solyc11g006140.1, Solyc10g006670.1, Solyc11g005870.1, Solyc11g069700.1, Solyc01g014770.1, Solyc03g006930.1, Solyc02g085310.2, Solyc02g021010.1, Solyc03g033510.2, Solyc01g010440.2, Solyc06g036780.2, Solyc07g053150.2, Solyc08g076130.2, Solyc06g050710.2, Solyc08g082440.2, Solyc05g012700.2, Solyc00g058890.1, Solyc08g080940.2, Solyc11g027890.1, Solyc01g089920.2, Solyc09g006000.2,
Solyc06g065390.2, Solyc11g068730.1, Solyc04g072690.2, Solyc03g095830.1, sbt4b, Solyc09g018780.2, Solyc03g058200.1, Solyc08g075040.1, EXPB2, Solyc04g057850.1, Solyc01g088550.2, Solyc01g087120.2, Solyc08g016750.2, Solyc07g062420.1, Solyc05g050140.1, Solyc07g043150.1, CHS1, Solyc03g114370.2, Cyp-3, Solyc12g049220.1, Solyc06g064730.1, Solyc10g036810.1, Solyc05g056550.2, Solyc01g011090.2, Solyc07g064270.2,
Solyc11g011010.1, Solyc01g065570.2, Solyc03g034050.2, Solyc01g087020.2, Solyc07g065250.2, Solyc08g067530.1, Solyc08g013740.2, Solyc05g051900.2, TOP6A, Solyc04g015720.1, Solyc07g065470.2, Solyc07g006290.1, Solyc07g043120.1, Solyc09g065560.2, Solyc01g074040.1, Solyc08g080970.1, Solyc06g071930.1, Solyc02g092780.1, Solyc03g083100.2, Solyc07g018110.1, Solyc11g040300.1, Solyc05g014310.2, Solyc03g062840.1, Solyc05g052480.2, Solyc07g064000.1,
Solyc10g054140.1, Solyc09g064790.2, Solyc12g007170.1, Solyc05g021400.1, Solyc06g009120.2, ureF, Solyc11g070030.1, Solyc03g006210.1, Solyc07g042430.1, Solyc07g025300.1, Solyc04g051040.1, Solyc02g069910.1, Cab-3C, Solyc06g061230.2, Solyc05g009980.2, Solyc00g030210.1, Solyc06g074140.1, Solyc12g077390.1, Solyc12g006410.1, Solyc08g080680.2, Solyc08g006860.2, Solyc12g027600.1, Solyc02g071850.1, Solyc08g048110.1, Solyc01g008100.2,
Solyc02g036370.2, Solyc07g064660.1, Solyc10g007760.2, Solyc06g064920.1, Solyc01g056590.1, ABCG8, Solyc12g049650.1, Solyc10g038080.1, Solyc04g055160.2, Solyc03g082600.2, Solyc07g054330.2, Solyc08g082460.2, Solyc02g080430.2, Solyc11g006100.1, Solyc03g082730.1, Solyc00g031720.1, Solyc00g031710.1, Solyc03g058340.2, Solyc00g007220.2, Solyc00g323130.2, Solyc02g086080.2, Solyc06g068250.1, SINA4, Solyc07g061740.2, Solyc07g032170.2,
Solyc01g011190.1, Solyc03g114780.2, Solyc06g069770.2, LNK1, Solyc12g088360.1, Solyc02g077140.2, Solyc11g065990.1, Solyc03g112290.2, Solyc02g065580.2, Solyc00g018970.1, Solyc03g033910.1, Solyc08g065950.1, Solyc12g038070.1, Solyc07g062410.2, Solyc03g007230.2, Solyc01g016380.2, Solyc09g089650.1, Solyc00g105750.1, AN34, Solyc01g008010.2, Solyc12g056610.1, Solyc08g066520.2, Solyc09g042670.2, Solyc12g014460.1, Solyc02g066820.1,
Solyc09g060070.1, Solyc11g062020.1, Solyc11g022530.1, Solyc02g049100.1, Solyc05g006240.2, Solyc11g066310.1, Solyc11g006630.1, Solyc01g107850.2, Solyc03g113020.2, Solyc05g053050.1, HTA6, Solyc05g014620.1, Solyc07g063780.1, Solyc09g014840.1, Solyc06g007340.2, Solyc10g083360.1, Solyc10g085820.1, Solyc02g069580.2, Solyc07g061890.1, Solyc01g056830.2, Solyc02g030250.2, Solyc05g008610.2, Solyc12g017360.1, Solyc04g076820.1, Solyc09g061270.2,
Solyc02g067260.1, Solyc12g006770.1, Solyc01g015090.1, Solyc08g006760.2, Solyc00g006660.1, Solyc00g069680.1
